One subsystem of AGORA2 Roseburia inulinivorans ERR1022293, a genome-scale metabolic model of Roseburia inulinivorans ERR1022293, version 2.01: 4 reactions and 3 genes.

- Adenine + 5-Phospho-alpha-D-ribose 1-diphosphate -> AMP + Diphosphate in the cytosol. Adenine Phosphoribosyltransferase (EC 2.4.2.7, 2.4.2.8), encoded by ERR1022293.contigs.RAST.CDS.1996.
- Guanine + 5-Phospho-alpha-D-ribose 1-diphosphate -> GMP + Diphosphate in the cytosol. Guanine Phosphoribosyltransferase (EC 2.4.2.22, 2.4.2.7, 2.4.2.8), encoded by ERR1022293.contigs.RAST.CDS.1252.
- Hypoxanthine + 5-Phospho-alpha-D-ribose 1-diphosphate -> IMP + Diphosphate in the cytosol. Hypoxanthine Phosphoribosyltransferase (Hypoxanthine) (EC 2.4.2.8), encoded by ERR1022293.contigs.RAST.CDS.1252.
- 5-Phospho-alpha-D-ribose 1-diphosphate + uracil -> Diphosphate + UMP in the cytosol. uracil phosphoribosyltransferase (EC 2.4.2.9), encoded by ERR1022293.contigs.RAST.CDS.3396 and unknown gene.

Genes: ERR1022293.contigs.RAST.CDS.1996, ERR1022293.contigs.RAST.CDS.1252, ERR1022293.contigs.RAST.CDS.3396

Subsystem: Nucleotide salvage pathway